Phosphatidylglycerol biosynthesis in Desulfomicrobium orale DSM 12838

Class: Phospholipid metabolism. Proteins placed by automatic annotation (unreviewed entries).

Other members. Genes: AXF15_06950 (A0A109W5X3)
